IMP biosynthesis via salvage pathway in Peribacillus cavernae

Class: Purine metabolism. Proteins placed by automatic annotation (unreviewed entries).

Sub-pathway: IMP from hypoxanthine
Step 1 of 1: hypoxanthine phosphoribosyltransferase (EC 2.4.2.8). Genes: hpt (ELQ35_16450, A0A3S0TYM1)
  GMP + diphosphate = guanine + 5-phospho-alpha-D-ribose 1-diphosphate [RHEA:25424]
  IMP + diphosphate = hypoxanthine + 5-phospho-alpha-D-ribose 1-diphosphate [RHEA:17973]
